MapMan bin: Cytoskeleton organisation > microtubular network > microtubule Tubulin heterodimer formation > gamma-Tubulin Ring Complex (gamma-TuRC) > component GCP5
Species: Eragrostis curvula
Database: MapMan bin assignment (PLAZA 5.0)
Identifier: 20.1.2.1.5
Parent bin: Cytoskeleton organisation > microtubular network > microtubule Tubulin heterodimer formation > gamma-Tubulin Ring Complex (gamma-TuRC)

Genes assigned to this bin (1):
- EJB05_00622
